Control of immune tolerance by vasoactive intestinal peptide
Equus caballus pathway, WikiPathways WP4484
This pathway was inferred from Homo sapiens pathway WP4484.gpml (WP4484_r141199) with a 88.0% conversion rate.
Classified as: T-helper 1 cell; homeostasis pathway; regulatory T cell; T cell; macrophage; T-helper 2 cell; B cell; signaling pathway pertinent to immunity; professional antigen presenting cell

Control of immune tolerance by VIP controls immune homeostasis. 
Vasoactive intestinal peptide (VIP) is released from nerve terminals (nervous source) and blood (endocrine source), or produced by T helper 2 (Th2) cells or macrophages (immune source) in response to antigenic and inflammatory stimulation. VIP induces immune tolerance and inhibits the autoimmune response through different non-excluding mechanisms. First, it induces the generation and differentiation of Th2 cells functions and decrease Th1 cell functions through direct actions on differentiating T cells, or indirectly by regulating antigen presenting cell (APC) functions. As a consequence, the inflammatory and autoimmune responses are impaired, and the anti-helminthic and atopic responses are increased, because the infiltration and activation of neutrophils and macrophages by interferon-γ (IFNγ) and the production of complement-activating IgG2 antibodies are avoided. Second, VIP impairs the co-stimulatory activity of APCs on effector T cells, inhibiting subsequent clonal expansion. This avoids the inflammatory response and its cytotoxic effect against the target tissue. Third, VIP induces the generation of regulatory T cells that suppress the activation of autoreactive T cells by producing interleukin-10 (IL-10) and transforming growth factor-β (TGFβ). This effect contributes to the maintenance of an anti-inflammatory state and restores immune tolerance.

Steps of the pathway (the order is not curated; it follows the arrows of the diagram):
1. Nerves -> VIP
2. Macrophage -> VIP
3. Blood vessels -> VIP
4. Th2 cell -> VIP
5. MHCII is linked to TCR (promoted by VIP)
6. cell -> cell
7. CD80:CD86 complex is linked to CD28 (promoted by VIP)
8. cell -> IgG2 (inhibited by cell)
9. cell -> IgG1 (promoted by cell)

Also drawn, without a connecting line: FAS; CD86; IFNG; IL4; CTLA4; IL2; IL5; IL10; TGFB1

Gene products (13): FAS, IL12A, IFNG, IL2, IL4, IL5, IL10, CTLA4, TGFB1, VIP, CD80, CD86, CD28

Diagram labels: APC; T cell; Th1 cell; Th2 cell; Treg; - Balance towards Tregs compared to Th1 cells - Balance towards Th2 cells compared to Th1 cells; B cell
References:
- Gonzalez-Rey E et al. (2007) Regulation of immune tolerance by anti-inflammatory neuropeptides. Nat Rev Immunol. PMID 17186031